EMBL GEMs Methylobacillus rhizosphaerae Ca 68: Transport, Outer Membrane
Organism: Methylobacillus rhizosphaerae Ca 68
11 reactions and 11 genes.
The model file names no subsystems; reactions are grouped by the subsystem or pathway that their identifiers have in BiGG, VMH, KEGG or MetaCyc, so a group may be only a fragment of its pathway.

1. Aerobactin secretion (to extracellular) (ARBTNtex)
   Aerobactin minus Fe3 [periplasm] + H+ [periplasm] -> H+ [cytosol] + Aerobactin minus Fe3 [extracellular space]

2. Aerobactin transport via ton system (extracellular) (ARBTNtonex)
   Aerobactin [extracellular space] + H+ [periplasm] -> H+ [cytosol] + Aerobactin [periplasm]

3. Fatty acid (dodecanoate) transport via facilitated irreversible diffusion (extracellular to periplasm) (DDCAtexi)
   Dodecanoate (n-C12:0) [extracellular space] -> Dodecanoate (n-C12:0) [periplasm]

4. Fe-enterobactin transport via ton system (extracellular) (FEENTERtonex)
   Fe-enterobactin [extracellular space] + H+ [periplasm] -> H+ [cytosol] + Fe-enterobactin [periplasm]
   Genes: (WP_089374378.1 and WP_089375041.1 and WP_089375060.1 and WP_089375062.1) or (WP_089374378.1 and WP_089375041.1 and WP_089375060.1 and WP_089375540.1)

5. KDO(2)-lipid IV A transport via vector (periplasm to extracellular) (K2L4Atex)
   KDO(2)-lipid IV(A) [periplasm] -> KDO(2)-lipid IV(A) [extracellular space]

6. Salmochelin S4 Fe III transport via ton system extracellular (SALCHS4FEtonex)
   H+ [periplasm] + Salmochelin-S4-Fe-III [extracellular space] -> H+ [cytosol] + Salmochelin-S4-Fe-III [periplasm]
   Genes: (WP_089374378.1 and WP_089375041.1 and WP_089375060.1 and WP_089375062.1) or (WP_089374378.1 and WP_089375041.1 and WP_089375060.1 and WP_089375540.1) or (WP_089374378.1 and WP_089375060.1 and WP_089375062.1 and WP_089376101.1) or (WP_089374378.1 and WP_089375060.1 and WP_089375428.1 and WP_089375540.1) or (WP_089374378.1 and WP_089375060.1 and WP_089375531.1 and WP_089375540.1) or (WP_089374378.1 and WP_089375060.1 and WP_089375540.1 and WP_089376101.1)

7. Tetradecanoate transport via facilitated irreversible diffusion (extracellular to periplasm) (TTDCAtexi)
   Tetradecanoate (n-C14:0) [extracellular space] -> Tetradecanoate (n-C14:0) [periplasm]

8. Novobiocin transport via diffusion (extracellular to periplasm) (NOVBCNtex)
   Novobiocin [extracellular space] <-> Novobiocin [periplasm]
   Genes: none (spontaneous)

9. Novobiocin transport via TolC system (NOVBCNtpp)
   H+ [periplasm] + Novobiocin [periplasm] -> H+ [cytosol] + Novobiocin [extracellular space]
   Genes: WP_089375280.1 and WP_089375446.1 and WP_089375447.1

10. Rifampin transport via diffusion (extracellular to periplasm) (RFAMPtex)
   Rifampin [extracellular space] <-> Rifampin [periplasm]
   Genes: none (spontaneous)

11. Rifampin transport via TolC system (RFAMPtpp)
   H+ [periplasm] + Rifampin [periplasm] -> H+ [cytosol] + Rifampin [extracellular space]
   Genes: WP_089375280.1 and WP_089375446.1 and WP_089375447.1